One subsystem of 228230.4 (emmamglass/ProbioticsAndWomensHealth), a genome-scale metabolic model of Mycolicibacterium canariasense: 43 reactions.
The model file names no subsystems; reactions are grouped by the subsystem or pathway that their identifiers have in BiGG, VMH, KEGG or MetaCyc, so a group may be only a fragment of its pathway.

1. calcium efflux  via ABC system, EC 3.6.3.-, 3.6.3.8, 7.2.2.h
   H2O [extracellular] + Ca2+ [extracellular] + ATP [cytosol] ⇌ Ca2+ [cytosol] + ADP [cytosol] + Phosphate [cytosol] + H+ [cytosol]

2. Light_rxn_1
   2 NADPH [cytosol] + O2 [cytosol] + 14 H+ [cytosol] → 12 H+ [extracellular] + 2 H2O [extracellular] + 2 NADP [cytosol]

3. Cotransport of L-phenylalanine and H+
   2 L-Phenylalanine [extracellular] + 2 H+ [extracellular] ⇌ 2 L-Phenylalanine [cytosol] + 2 H+ [cytosol]

4. Mannose-6-phosphate transport via phosphate antiport (periplasm)
   2 Phosphate [extracellular] + D-mannose-6-phosphate [extracellular] ⇌ 2 Phosphate [cytosol] + D-mannose-6-phosphate [cytosol]

5. MAN6P transport in/out via proton symport
   D-mannose-6-phosphate [extracellular] + H+ [extracellular] ⇌ H+ [cytosol] + D-mannose-6-phosphate [cytosol]

6. Cotransport of L-methionine and H+
   2 L-Methionine [extracellular] + 2 H+ [extracellular] ⇌ 2 L-Methionine [cytosol] + 2 H+ [cytosol]

7. Folate Transport (Plasma Membrane)
   Folate [extracellular] ⇌ Folate [cytosol]

8. Rxnbwi-115367.Ce
   Co2+ [extracellular] + H2O [extracellular] + ATP [cytosol] ⇌ ADP [cytosol] + Phosphate [cytosol] + H+ [cytosol] + Co2+ [cytosol]

9. Riboflavin permease
   Riboflavin [extracellular] ⇌ Riboflavin [cytosol]

10. Biotin ABC transporter
   BIOT [extracellular] + H2O [extracellular] + ATP [cytosol] → ADP [cytosol] + Phosphate [cytosol] + H+ [cytosol] + BIOT [cytosol]

11. Sulfite Reductase (methylmenaquinone)
   Sulfite [extracellular] + 3 methymenaquinol 7 [extracellular] ⇌ 3 methylmenaquinone 7 [cytosol] + 3 H2O [cytosol] + H2S [cytosol]

12. Tetrathionate Reductase
   Tetrathionate [extracellular] + methymenaquinol 7 [extracellular] ⇌ 2 H2S2O3 [cytosol] + methylmenaquinone 7 [cytosol]

13. sulfate transport via sodium symport
   Sulfate [extracellular] + 2 Na+ [extracellular] ⇌ Sulfate [cytosol] + 2 Na+ [cytosol]

14. transport of so42- [extraorganism-cytosol](secondary symport)
   Sulfate [extracellular] + H+ [extracellular] ⇌ Sulfate [cytosol] + H+ [cytosol]

15. deoxycytidine transport via diffusion (extracellular to periplasm)
   Deoxycytidine [extracellular] ⇌ Deoxycytidine [cytosol]

16. L-proline transport via diffusion (extracellular to periplasm)
   L-Proline [extracellular] ⇌ L-Proline [cytosol]

17. Chloride/Proton Antiport
   2 Cl- [extracellular] + H+ [extracellular] ⇌ H+ [cytosol] + 2 Cl- [cytosol]

18. Cotransport of L-leucine and H+
   2 L-Leucine [extracellular] + 2 H+ [extracellular] ⇌ 2 H+ [cytosol] + 2 L-Leucine [cytosol]

19. Abc-Type Manganese Permease Complex, EC 3.6.3.35, 3.A.1.15.-, 7.2.2.c
   Mn2+ [extracellular] + H2O [extracellular] + ATP [cytosol] ⇌ Mn2+ [cytosol] + ADP [cytosol] + Phosphate [cytosol] + H+ [cytosol]

20. Nicotinamide Transport
   Nicotinamide [extracellular] ⇌ Nicotinamide [cytosol]

21. adenosine transport via diffusion (extracellular to periplasm)
   Adenosine [extracellular] ⇌ Adenosine [cytosol]

22. Pyridoxine active transporter
   Pyridoxol [extracellular] + H2O [cytosol] + ATP [cytosol] → ADP [cytosol] + Phosphate [cytosol] + H+ [cytosol] + Pyridoxol [cytosol]

23. Trans-Rxnavi-26433.Ce.Brachyexp.2-Deoxyribose_2-Deoxyribose
   Thyminose [extracellular] ⇌ Thyminose [cytosol]

24. Pantothenate transport via diffusion
   PAN [extracellular] ⇌ PAN [cytosol]

25. Nonpolar-Amino-Acid-Transporting Atpase, EC 3.6.3.22
   L-Tryptophan [extracellular] + H2O [extracellular] + ATP [cytosol] → ADP [cytosol] + Phosphate [cytosol] + L-Tryptophan [cytosol] + H+ [cytosol]

26. Monosaccharide-Transporting Atpase, EC 3.6.3.17
   Thyminose [extracellular] + H2O [extracellular] + ATP [cytosol] → ADP [cytosol] + Phosphate [cytosol] + H+ [cytosol] + Thyminose [cytosol]

27. Thiamin Transport (Plasma Membrane)
   Thiamin [extracellular] ⇌ Thiamin [cytosol]

28. Mg2+-Importing Atpase, EC 3.6.3.2, 7.2.2.m
   H2O [extracellular] + ATP [cytosol] + Mg [extracellular] → ADP [cytosol] + Phosphate [cytosol] + H+ [cytosol] + Mg [cytosol]

29. L-tyrosine transport via diffusion (extracellular to periplasm)
   L-Tyrosine [extracellular] ⇌ L-Tyrosine [cytosol]

30. sulfate transport exchange via proton symport
   H+ [extracellular] + Sulfite [extracellular] ⇌ H+ [cytosol] + Sulfite [cytosol]

31. aspartate-glutamate peroxisomal shuttle
   L-Glutamate [extracellular] + L-Aspartate [extracellular] ⇌ L-Glutamate [cytosol] + L-Aspartate [cytosol]

32. glucose 1-dehydrogenase (NADP) extracellular
   NADP [cytosol] + D-Glucose [extracellular] ⇌ NADPH [cytosol] + H+ [cytosol] + Gluconolactone [cytosol]

33. Trans-Rxnbwi-115637.Ce.Maizeexp.Ile_Ile
   H+ [extracellular] + L-Isoleucine [extracellular] ⇌ H+ [cytosol] + L-Isoleucine [cytosol]

34. L-threonine transport via diffusion (extracellular to periplasm)
   L-Threonine [extracellular] ⇌ L-Threonine [cytosol]

35. Cotransport of L-serine and H+
   2 L-Serine [extracellular] + 2 H+ [extracellular] ⇌ 2 L-Serine [cytosol] + 2 H+ [cytosol]

36. Trans-Rxnbwi-115637.Ce.Maizeexp.Val_Val
   H+ [extracellular] + L-Valine [extracellular] ⇌ H+ [cytosol] + L-Valine [cytosol]

37. L-Lysine Transport Out Via Proton Antiport Reversible
   L-Lysine [extracellular] + H+ [extracellular] ⇌ L-Lysine [cytosol] + H+ [cytosol]

38. Cotransport of L-cysteine and H+
   2 H+ [extracellular] + 2 L-Cysteine [extracellular] ⇌ 2 H+ [cytosol] + 2 L-Cysteine [cytosol]

39. Cotransport of L-histidine and H+
   2 H+ [extracellular] + 2 L-Histidine [extracellular] ⇌ 2 H+ [cytosol] + 2 L-Histidine [cytosol]

40. sodium independent glutamine/arginine exchange
   L-Arginine [extracellular] + L-Glutamine [extracellular] ⇌ L-Arginine [cytosol] + L-Glutamine [cytosol]

41. L-asparagine transport via ABC system (periplasm), EC 3.6.3.21
   H2O [extracellular] + ATP [cytosol] + L-Asparagine [extracellular] → ADP [cytosol] + Phosphate [cytosol] + H+ [cytosol] + L-Asparagine [cytosol]

42. Cotransport of L-alanine and H+
   2 L-Alanine [extracellular] + 2 H+ [extracellular] ⇌ 2 L-Alanine [cytosol] + 2 H+ [cytosol]

43. Cotransport of L-glycine and H+
   2 Glycine [extracellular] + 2 H+ [extracellular] ⇌ 2 Glycine [cytosol] + 2 H+ [cytosol]

Subsystem: Transport